Organism: Rothia aeria. Proteins placed by automatic annotation (unreviewed entries).

Sub-pathway: (S)-tetrahydrodipicolinate from L-aspartate
Step 1 of 4: aspartate kinase (EC 2.7.2.4). Genes: RA11412_0851 (A0A2Z5QXW0)
  L-aspartate + ATP = 4-phospho-L-aspartate + ADP [RHEA:23776]
Step 3 of 4: 4-hydroxy-tetrahydrodipicolinate synthase (EC 4.3.3.7). Genes: dapA (RA11412_1262, A0A2Z5QZ33)
  L-aspartate 4-semialdehyde + pyruvate = (2S,4S)-4-hydroxy-2,3,4,5-tetrahydrodipicolinate + H2O + H(+) [RHEA:34171]

Sub-pathway: LL-2,6-diaminopimelate from (S)-tetrahydrodipicolinate (succinylase route)
Step 1 of 3: 2,3,4,5-tetrahydropyridine-2,6-dicarboxylate N-succinyltransferase (EC 2.3.1.117). Genes: dapD (RA11412_2383, A0A2Z5R258)
  (S)-2,3,4,5-tetrahydrodipicolinate + succinyl-CoA + H2O = (S)-2-succinylamino-6-oxoheptanedioate + CoA [RHEA:17325]

Sub-pathway: DL-2,6-diaminopimelate from LL-2,6-diaminopimelate
Step 1 of 1: diaminopimelate epimerase (EC 5.1.1.7). Genes: RA11412_1281 (A0A2Z5QZ65)
  (2S,6S)-2,6-diaminopimelate = meso-2,6-diaminopimelate [RHEA:15393]

Pathway: L-lysine biosynthesis via DAP pathway (amino-acid biosynthesis) in Rothia aeria.
